Selenocysteinyl-tRNA(Sec) biosynthesis in Ferruginivarius sediminum

Class: Aminoacyl-tRNA biosynthesis. Proteins placed by automatic annotation (unreviewed entries).

Sub-pathway: L-seryl-tRNA(Sec) from L-serine and tRNA(Sec)
Step 1 of 1: serine--tRNA ligase (EC 6.1.1.11). Genes: serS (DRB17_13165, A0A369T7X9)
  tRNA(Ser) + L-serine + ATP = L-seryl-tRNA(Ser) + AMP + diphosphate + H(+) [RHEA:12292]
  tRNA(Sec) + L-serine + ATP = L-seryl-tRNA(Sec) + AMP + diphosphate + H(+) [RHEA:42580]
